UDP-N-acetyl-alpha-D-glucosamine biosynthesis in Bacillus gobiensis

Class: Nucleotide-sugar biosynthesis. Proteins placed by automatic annotation (unreviewed entries).

Sub-pathway: UDP-N-acetyl-alpha-D-glucosamine from N-acetyl-alpha-D-glucosamine 1-phosphate
Step 1 of 1: UDP-N-acetylglucosamine diphosphorylase (EC 2.7.7.23); glucosamine-1-phosphate N-acetyltransferase (EC 2.3.1.157). Genes: glmU (AM592_18175, A0A0M5JAN5)
  N-acetyl-alpha-D-glucosamine 1-phosphate + UTP + H(+) = UDP-N-acetyl-alpha-D-glucosamine + diphosphate [RHEA:13509]
  alpha-D-glucosamine 1-phosphate + acetyl-CoA = N-acetyl-alpha-D-glucosamine 1-phosphate + CoA + H(+) [RHEA:13725]
